Nitrate reduction (assimilation) in Brachybacterium nesterenkovii

Class: Nitrogen metabolism. Proteins placed by automatic annotation (unreviewed entries).

Member: assimilatory sulfite reductase (ferredoxin) (EC 1.8.7.1). Genes: FM110_08580 (A0A1X6X1Y6)
  hydrogen sulfide + 6 oxidized [2Fe-2S]-[ferredoxin] + 3 H2O = sulfite + 6 reduced [2Fe-2S]-[ferredoxin] + 7 H(+) [RHEA:23132]
